A KEGG organism pathway
Organism: Schizosaccharomyces osmophilus (fission yeast) (Eukaryotes > Fungi > Ascomycetes > Schizosaccharomycetes)
Derived from the reference map by orthology, which does not show that the pathway is active here.
Only part of this genome's gene assignments is listed here.

Reaction sequence 1
(1) Pyruvate => (S)-2-Acetolactate. (S)-2-Acetolactate + CO2 <=> 2 Pyruvate (R00226, EC 2.2.1.6). Catalysed by acetolactate synthase I/II/III large subunit: ilv1 (SOMG_01431); acetolactate synthase I/III small subunit: ilv6 (SOMG_02218).
(2) (S)-2-Acetolactate <=> 3-Hydroxy-3-methyl-2-oxobutanoic acid (R05071, EC 1.1.1.86). Catalysed by ketol-acid reductoisomerase: ilv5 (SOMG_00445).
(3) 3-Hydroxy-3-methyl-2-oxobutanoic acid <=> (R)-2,3-Dihydroxy-3-methylbutanoate. (R)-2,3-Dihydroxy-3-methylbutanoate + NADP+ <=> 3-Hydroxy-3-methyl-2-oxobutanoic acid + NADPH + H+ (R04440, EC 1.1.1.86). Catalysed by ketol-acid reductoisomerase: ilv5.
- Alternative to steps 2-3: (S)-2-Acetolactate => (R)-2,3-Dihydroxy-3-methylbutanoate. (R)-2,3-Dihydroxy-3-methylbutanoate + NADP+ <=> (S)-2-Acetolactate + NADPH + H+ (R04439, EC 1.1.1.86). Catalysed by ketol-acid reductoisomerase: ilv5.
(4) (R)-2,3-Dihydroxy-3-methylbutanoate => 3-Methyl-2-oxobutanoic acid. (R)-2,3-Dihydroxy-3-methylbutanoate <=> 3-Methyl-2-oxobutanoic acid + H2O (R04441, EC 4.2.1.9). Catalysed by dihydroxy-acid dehydratase: ilv3 (SOMG_02803).
(5) 3-Methyl-2-oxobutanoic acid => L-Valine. L-Valine + 2-Oxoglutarate <=> 3-Methyl-2-oxobutanoic acid + L-Glutamate (R01214, EC 2.6.1.42). Catalysed by branched-chain amino acid aminotransferase: eca39 (SOMG_05031).
(6) New starting compound: 2-Oxobutanoate => (S)-2-Aceto-2-hydroxybutanoate. Pyruvate + 2-Oxobutanoate <=> (S)-2-Aceto-2-hydroxybutanoate + CO2 (R08648, EC 2.2.1.6). Catalysed by acetolactate synthase I/II/III large subunit: ilv1; acetolactate synthase I/III small subunit: ilv6.
(7) (S)-2-Aceto-2-hydroxybutanoate <=> (R)-3-Hydroxy-3-methyl-2-oxopentanoate (R05069, EC 1.1.1.86). Catalysed by ketol-acid reductoisomerase: ilv5.
(8) (R)-3-Hydroxy-3-methyl-2-oxopentanoate <=> (R)-2,3-Dihydroxy-3-methylpentanoate. (R)-2,3-Dihydroxy-3-methylpentanoate + NADP+ <=> (R)-3-Hydroxy-3-methyl-2-oxopentanoate + NADPH + H+ (R05068, EC 1.1.1.86). Catalysed by ketol-acid reductoisomerase: ilv5.
(9) (R)-2,3-Dihydroxy-3-methylpentanoate => (S)-3-Methyl-2-oxopentanoic acid. (R)-2,3-Dihydroxy-3-methylpentanoate <=> (S)-3-Methyl-2-oxopentanoic acid + H2O (R05070, EC 4.2.1.9). Catalysed by dihydroxy-acid dehydratase: ilv3.
(10) (S)-3-Methyl-2-oxopentanoic acid => L-Isoleucine. L-Isoleucine + 2-Oxoglutarate <=> (S)-3-Methyl-2-oxopentanoic acid + L-Glutamate (R02199, EC 2.6.1.42). Catalysed by branched-chain amino acid aminotransferase: eca39.

Reaction sequence 2
(1) 3-Methyl-2-oxobutanoic acid + Acetyl-CoA => alpha-Isopropylmalate. alpha-Isopropylmalate + CoA <=> Acetyl-CoA + 3-Methyl-2-oxobutanoic acid + H2O (R01213, EC 2.3.3.13). Catalysed by 2-isopropylmalate synthase: leu3 (SOMG_01172).
(2) alpha-Isopropylmalate <=> (2R,3S)-3-Isopropylmalate. alpha-Isopropylmalate <=> 2-Isopropylmaleate + H2O (R03968, EC 4.2.1.33). Catalysed by 3-isopropylmalate dehydratase: leu2 (SOMG_02879). Then: (2R,3S)-3-Isopropylmalate <=> 2-Isopropylmaleate + H2O (R04001, EC 4.2.1.33). Catalysed by 3-isopropylmalate dehydratase: leu2.
(3) (2R,3S)-3-Isopropylmalate => 4-Methyl-2-oxopentanoate. (2R,3S)-3-Isopropylmalate + NAD+ <=> (2S)-2-Isopropyl-3-oxosuccinate + NADH + H+ (R04426, EC 1.1.1.85). Catalysed by 3-isopropylmalate dehydrogenase: leu1 (SOMG_01630). Then: 4-Methyl-2-oxopentanoate + CO2 <=> (2S)-2-Isopropyl-3-oxosuccinate (R01652). Non-enzymatic.

Further reactions
- L-Threonine => 2-Oxobutanoate. L-Threonine <=> 2-Oxobutanoate + Ammonia (R00996, EC 4.3.1.19). Catalysed by threonine dehydratase: tda1 (SOMG_00518).
- D-erythro-3-Methylmalate => 2-Oxobutanoate. 2-Oxobutanoate + CO2 + NADH + H+ <=> D-erythro-3-Methylmalate + NAD+ (R00994, EC 1.1.1.85). Catalysed by 3-isopropylmalate dehydrogenase: leu1.
- L-Leucine <=> 4-Methyl-2-oxopentanoate. L-Leucine + 2-Oxoglutarate <=> 4-Methyl-2-oxopentanoate + L-Glutamate (R01090, EC 2.6.1.42). Catalysed by branched-chain amino acid aminotransferase: eca39.

Name of this pathway: Valine, leucine and isoleucine biosynthesis - Schizosaccharomyces osmophilus (fission yeast)
KEGG pathway som00290
Class: Metabolism > Amino acid metabolism

Modules complete in this genome
- Valine/isoleucine biosynthesis, pyruvate => valine / 2-oxobutanoate => isoleucine (M00019)
- Isoleucine biosynthesis, threonine => 2-oxobutanoate => isoleucine (M00570)
- Leucine biosynthesis, 2-oxoisovalerate => 2-oxoisocaproate (M00432)
